Ribosome 50S subunit in Halanaeroarchaeum sulfurireducens HSR2

Genome GCF_001011115.1 (Euryarchaeota); 18 of 33 orthologous groups present.

- RplA, Ribosomal protein L1 (COG0081): HLASF_RS05335 (WP_050048329.1, 212 aa)
- RplB, Ribosomal protein L2 (COG0090): HLASF_RS08675 (WP_050048938.1, 240 aa)
- RplC, Ribosomal protein L3 (COG0087): HLASF_RS08690 (WP_050048941.1, 337 aa)
- RplD, Ribosomal protein L4 (COG0088): HLASF_RS08685 (WP_050048940.1, 250 aa)
- RplE, Ribosomal protein L5 (COG0094): HLASF_RS08625 (WP_050048928.1, 174 aa)
- RplF, Ribosomal protein L6P/L9E (COG0097): HLASF_RS08610 (WP_050048925.1, 178 aa)
- RplJ, Ribosomal protein L10 (COG0244): HLASF_RS05330 (WP_050048328.1, 346 aa)
- RplK, Ribosomal protein L11 (COG0080): HLASF_RS05340 (WP_050048330.1, 162 aa)
- RplM, Ribosomal protein L13 (COG0102): HLASF_RS07055 (WP_050048650.1, 145 aa)
- RplN, Ribosomal protein L14 (COG0093): HLASF_RS08640 (WP_050048931.1, 132 aa)
- RplO, Ribosomal protein L15 (COG0200): HLASF_RS08580 (WP_050048919.1, 153 aa)
- RplP, Ribosomal protein L16/L10AE (COG0197): HLASF_RS01685 (WP_050047680.1, 176 aa)
- RplR, Ribosomal protein L18 (COG0256): HLASF_RS08595 (WP_050048922.1, 182 aa)
- RplV, Ribosomal protein L22 (COG0091): HLASF_RS08665 (WP_050048936.1, 159 aa)
- RplW, Ribosomal protein L23 (COG0089): HLASF_RS08680 (WP_050048939.1, 84 aa)
- RplX, Ribosomal protein L24 (COG0198): HLASF_RS08635 (WP_050048930.1, 118 aa)
- RpmC, Ribosomal protein L29 (COG0255): HLASF_RS08655 (WP_050048934.1, 79 aa)
- RpmD, Ribosomal protein L30/L7E (COG1841): HLASF_RS08585 (WP_050048920.1, 155 aa)
Not found in this genome: RplI (COG0359), RplL (COG0222), RplQ (COG0203), RplS (COG0335), RplT (COG0292), RplU (COG0261), RplY (COG1825), RpmA (COG0211), RpmB (COG0227), RpmE (COG0254), RpmF (COG0333), RpmG (COG0267), RpmH (COG0230), RpmI (COG0291), RpmJ (COG0257)
